One subsystem of AGORA2 Parvibacter caecicola NM48 B13, a genome-scale metabolic model of Parvibacter caecicola NM48 B13, version 2.01: 34 reactions and 16 genes.
Reactions are grouped by the subsystem they have in other AGORA2 strains.

1. Adenylate Kinase, EC 2.7.4.3
   AMP + ATP <=> 2 ADP  (cytoplasm)
   Genes: Parvibacter_caecicola_NM48_B13__.RAST.CDS.1721

2. Adenylosuccinate Synthase, EC 6.3.4.4
   L-aspartate + GTP + IMP => N6-(1,2-Dicarboxyethyl)-AMP + GDP + 2 H+ + phosphate  (cytoplasm)
   Genes: Parvibacter_caecicola_NM48_B13__.RAST.CDS.1369

3. 3, 5-Bisphosphate Nucleotidase, EC 3.1.3.7, 3.1.3.97
   H2O + adenosine 3,5-bismonophosphate(4-) => AMP + phosphate  (cytoplasm)

4. Cytidylate Kinase (CMP), EC 2.7.4.14, 2.7.4.25
   ATP + CMP <=> ADP + CDP  (cytoplasm)
   Genes: Parvibacter_caecicola_NM48_B13__.RAST.CDS.178

5. Nucleoside-Diphosphate Kinase (ATP:CDP), EC 2.7.4.6
   ATP + CDP <=> ADP + CTP  (cytoplasm)
   Genes: Parvibacter_caecicola_NM48_B13__.RAST.CDS.391

6. ribonucleoside-triphosphate reductase (CTP), EC 1.17.4.2
   CTP + Reduced thioredoxin => dCTP + H2O + Oxidized thioredoxin  (cytoplasm)
   Genes: Parvibacter_caecicola_NM48_B13__.RAST.CDS.1049 or Parvibacter_caecicola_NM48_B13__.RAST.CDS.1630

7. Nucleoside-Diphosphate Kinase (ATP:dCDP), EC 2.7.4.6
   ATP + dCDP <=> ADP + dCTP  (cytoplasm)
   Genes: Parvibacter_caecicola_NM48_B13__.RAST.CDS.391

8. Cytidylate Kinase (dCMP), EC 2.7.4.13, 2.7.4.14, 2.7.4.25
   ATP + dCMP <=> ADP + dCDP  (cytoplasm)
   Genes: Parvibacter_caecicola_NM48_B13__.RAST.CDS.178

9. Deoxyguanylate Kinase (dGMP:ATP), EC 2.7.4.12, 2.7.4.13, 2.7.4.8
   ATP + dGMP <=> ADP + dGDP  (cytoplasm)
   Genes: Parvibacter_caecicola_NM48_B13__.RAST.CDS.57

10. Nucleoside-Diphosphate Kinase (ATP:dGDP), EC 2.7.4.6
   ATP + dGDP <=> ADP + dGTP  (cytoplasm)
   Genes: Parvibacter_caecicola_NM48_B13__.RAST.CDS.391

11. Nucleoside triphosphate tripolyhydrolase, EC 3.1.5.1
   dGTP + H2O => Deoxyguanosine + triphosphate(5-)  (cytoplasm)
   Genes: Parvibacter_caecicola_NM48_B13__.RAST.CDS.333 or Parvibacter_caecicola_NM48_B13__.RAST.CDS.26

12. adenylate kinase (Inorganic triphosphate), EC 2.7.4.3
   AMP + triphosphate(5-) <=> ADP + Diphosphate  (cytoplasm)
   Genes: Parvibacter_caecicola_NM48_B13__.RAST.CDS.1721

13. DTMP Kinase, EC 2.7.4.12, 2.7.4.13, 2.7.4.9
   ATP + dTMP => ADP + dTDP  (cytoplasm)
   Genes: Parvibacter_caecicola_NM48_B13__.RAST.CDS.313

14. Nucleoside-Diphosphate Kinase (ATP:dTDP), EC 2.7.4.6
   ATP + dTDP <=> ADP + dTTP  (cytoplasm)
   Genes: Parvibacter_caecicola_NM48_B13__.RAST.CDS.391

15. Deoxyuridine Phosphorylase, EC 2.4.2.1, 2.4.2.2, 2.4.2.3, 2.4.2.4
   Deoxyuridine + phosphate <=> 2-Deoxy-D-ribose 1-phosphate + uracil  (cytoplasm)
   Genes: Parvibacter_caecicola_NM48_B13__.RAST.CDS.202

16. IMP Dehydrogenase, EC 1.1.1.205
   H2O + IMP + NAD+ => H+ + NADH + Xanthosine 5-phosphate  (cytoplasm)
   Genes: Parvibacter_caecicola_NM48_B13__.RAST.CDS.1608

17. GMP Synthase, EC 6.3.5.2
   ATP + L-glutamine + H2O + Xanthosine 5-phosphate => AMP + L-glutamate + GMP + 2 H+ + Diphosphate  (cytoplasm)
   Genes: Parvibacter_caecicola_NM48_B13__.RAST.CDS.590 or Parvibacter_caecicola_NM48_B13__.RAST.CDS.634

18. Guanylate Kinase (GMP:ATP), EC 2.7.4.8
   ATP + GMP <=> ADP + GDP  (cytoplasm)
   Genes: Parvibacter_caecicola_NM48_B13__.RAST.CDS.57

19. guanylate kinase (GMPdATP), EC 2.7.4.8
   dATP + GMP <=> dADP + GDP  (cytoplasm)
   Genes: Parvibacter_caecicola_NM48_B13__.RAST.CDS.57

20. Nucleoside-Diphosphate Kinase (ATP:dADP), EC 2.7.4.6
   ATP + dADP <=> ADP + dATP  (cytoplasm)
   Genes: Parvibacter_caecicola_NM48_B13__.RAST.CDS.391

21. ATP:AMP Phosphotransferase Ec:2.7.4.11
   ATP + dAMP(2-) <=> ADP + dADP  (cytoplasm)
   Genes: Parvibacter_caecicola_NM48_B13__.RAST.CDS.1721

22. Nucleoside-Diphosphate Kinase (ATP:GDP), EC 2.7.4.6
   ATP + GDP <=> ADP + GTP  (cytoplasm)
   Genes: Parvibacter_caecicola_NM48_B13__.RAST.CDS.391

23. Nucleoside-Diphosphate Kinase (ATP:UDP), EC 2.7.4.6
   ATP + UDP <=> ADP + UTP  (cytoplasm)
   Genes: Parvibacter_caecicola_NM48_B13__.RAST.CDS.391

24. CTP Synthase (NH3), EC 6.3.4.2
   ATP + Ammonium + UTP => ADP + CTP + 2 H+ + phosphate  (cytoplasm)
   Genes: Parvibacter_caecicola_NM48_B13__.RAST.CDS.532

25. ribonucleoside-triphosphate reductase (UTP), EC 1.17.4.2
   Reduced thioredoxin + UTP => dUTP + H2O + Oxidized thioredoxin  (cytoplasm)
   Genes: Parvibacter_caecicola_NM48_B13__.RAST.CDS.1049 or Parvibacter_caecicola_NM48_B13__.RAST.CDS.1630

26. Nucleoside-Diphosphate Kinase (ATP:dUDP), EC 2.7.4.6
   ATP + dUDP <=> ADP + dUTP  (cytoplasm)
   Genes: Parvibacter_caecicola_NM48_B13__.RAST.CDS.391

27. Purine-Nucleoside Phosphorylase (Adenosine), EC 2.4.2.1
   Adenosine + phosphate <=> Adenine + alpha-D-Ribose 1-phosphate  (cytoplasm)
   Genes: Parvibacter_caecicola_NM48_B13__.RAST.CDS.202

28. adenine deaminase, EC 3.5.4.2
   Adenine + H2O + H+ => Hypoxanthine + Ammonium  (cytoplasm)
   Genes: Parvibacter_caecicola_NM48_B13__.RAST.CDS.1892

29. Purine-Nucleoside Phosphorylase (Xanthosine), EC 2.4.2.-, 2.4.2.1
   phosphate + xanthosine <=> alpha-D-Ribose 1-phosphate + Xanthine  (cytoplasm)
   Genes: Parvibacter_caecicola_NM48_B13__.RAST.CDS.202

30. ribonucleoside-triphosphate reductase (ATP), EC 1.17.4.2
   ATP + Reduced thioredoxin => dATP + H2O + Oxidized thioredoxin  (cytoplasm)
   Genes: Parvibacter_caecicola_NM48_B13__.RAST.CDS.1049 or Parvibacter_caecicola_NM48_B13__.RAST.CDS.1630

31. ribonucleoside-triphosphate reductase (GTP), EC 1.17.4.2
   GTP + Reduced thioredoxin => dGTP + H2O + Oxidized thioredoxin  (cytoplasm)
   Genes: Parvibacter_caecicola_NM48_B13__.RAST.CDS.1630 or Parvibacter_caecicola_NM48_B13__.RAST.CDS.1049

32. UMP Kinase, EC 2.7.4.14, 2.7.4.22, 2.7.4.4
   ATP + UMP <=> ADP + UDP  (cytoplasm)

33. ITPcytidine 5-phosphotransferase, EC 2.7.4.14
   Cytidine + ITP(3-) => CMP + H+ + IDP(3-)  (cytoplasm)
   Genes: Parvibacter_caecicola_NM48_B13__.RAST.CDS.178

34. Nucleoside-Diphosphate Kinase (ATP:IDP), EC 2.7.4.6
   ATP + IDP(3-) <=> ADP + ITP(3-)  (cytoplasm)
   Genes: Parvibacter_caecicola_NM48_B13__.RAST.CDS.391

Genes: Parvibacter_caecicola_NM48_B13__.RAST.CDS.1892, Parvibacter_caecicola_NM48_B13__.RAST.CDS.1721, Parvibacter_caecicola_NM48_B13__.RAST.CDS.1369, Parvibacter_caecicola_NM48_B13__.RAST.CDS.532, Parvibacter_caecicola_NM48_B13__.RAST.CDS.178, Parvibacter_caecicola_NM48_B13__.RAST.CDS.57, Parvibacter_caecicola_NM48_B13__.RAST.CDS.313, Parvibacter_caecicola_NM48_B13__.RAST.CDS.202, Parvibacter_caecicola_NM48_B13__.RAST.CDS.590, Parvibacter_caecicola_NM48_B13__.RAST.CDS.634, Parvibacter_caecicola_NM48_B13__.RAST.CDS.1608, Parvibacter_caecicola_NM48_B13__.RAST.CDS.391, Parvibacter_caecicola_NM48_B13__.RAST.CDS.333, Parvibacter_caecicola_NM48_B13__.RAST.CDS.26, Parvibacter_caecicola_NM48_B13__.RAST.CDS.1049, Parvibacter_caecicola_NM48_B13__.RAST.CDS.1630

Subsystem: Nucleotide interconversion